glycolysis II (from fructose 6-phosphate)

Organism: Cicer arietinum ICC4958
Source: Carietinum_icc4958Cyc enzyme list, placed on PMN pathways by enzyme name (computationally predicted pathway/genome database)

Identifier: PWY-5484
Pathway class: Glycolysis
Linked pathways: β-D-glucose 6-phosphate -> an [HPr protein]-Nπ-phospho-L-histidine [in] + D-glucopyranose [out] => D-glucopyranose 6-phosphate [in] + an [HPr]-L-histidine [in]; pyruvate -> pyruvate decarboxylation to acetyl CoA -> Amino Acid Biosynthesis; β-D-fructofuranose 6-phosphate -> D-allose degradation -> D-mannose degradation -> D-sorbitol degradation II
Evidence in the reference record: experimental

Summary (from the reference record of this pathway):
General Background Glycolysis, which was first studied as a pathway for the utilization of glucose, is one of the components of central metabolism, the other two being the pentose phosphate pathway and the TCA cycle. As such, its functioning is essential under all conditions of growth because it produces six (β-D-glucose-6-phosphate, D-fructose-6-phosphate, dihydroxyacetone phosphate, 3-phospho-D-glycerate, phosphoenolpyruvate, and pyruvate) of the 13 precursor metabolites that are the starting materials for the biosynthesis of building blocks for macromolecules and other needed small molecules. Glycolysis can be found, if at least in part, in all organisms. Glycolysis has evolved to fulfill two essential functions: i) it oxidizes hexoses to generate ATP, reductants and pyruvate, and ii) being an amphibolic pathway (pathway that involves both catabolism and anabolism), it can reversibly produce hexoses from various low-molecular weight molecules. Because various degradation pathways feed into glycolysis at many different points, glycolysis or portions of it run in the forward or reverse direction, depending on the carbon source being utilized, in order to satisfy the cell's need for precursor metabolites and energy. This switching of direction is possible because all but two of the enzymatic reactions comprising glycolysis are reversible, and the conversions catalyzed by the two exceptions are rendered functionally reversible by other enzymes (fructose-1,6-bisphosphatase and phosphoenolpyruvate synthetase) that catalyze different irreversible reactions flowing in the opposite direction. About This Pathway The standard glycolysis pathway (glycolysis I) depicts the sugar input into the pathway as glucose. However, the glycolysis pathway is utilized for the degradation of many different types of sugars. This partial depiction of the glycolysis pathway is used with substrates other than glucose, such as D-allose, L-sorbose, D-mannitol, D-sorbitol, D-mannose and sucrose, which are processed into D-fructose-6-phosphate. D-fructose-6-phosphate enters glycolysis and is processed to the end product pyruvate, which is often fermented further into fermentation products such as ethanol, lactate and acetate.

Steps:
1. β-D-fructofuranose 1,6-bisphosphate + H2O => β-D-fructofuranose 6-phosphate + phosphate (EC 3.1.3.11; F16BDEPHOS-RXN; location: periplasm (sensu Gram-negative Bacteria), cytosol)
   enzyme: fructose-1,6-bisphosphatase, encoded by Ca_25929, Ca_07644, Ca_26795, Ca_02842, Ca_16551, Ca_09241, Ca_22357
   follows step 2
2. ATP + β-D-fructofuranose 6-phosphate => H+ + ADP + β-D-fructofuranose 1,6-bisphosphate (EC 2.7.1.11; 6PFRUCTPHOS-RXN)
   enzyme: 6-phosphofructokinase, encoded by Ca_23249, Ca_00229, Ca_15012, Ca_26045, Ca_07964, Ca_07978, Ca_07979, Ca_15657, Ca_09966, Ca_29588, Ca_21848, Ca_22978
3. β-D-fructofuranose 1,6-bisphosphate <=> glycerone phosphate + D-glyceraldehyde 3-phosphate (EC 4.1.2.13; F16ALDOLASE-RXN)
   enzyme: fructose-bisphosphate aldolase, encoded by Ca_23622, Ca_23728, Ca_07829, Ca_03156, Ca_10620, Ca_18089, Ca_11335, Ca_18828, Ca_18829
4. glycerone phosphate <=> D-glyceraldehyde 3-phosphate (EC 5.3.1.1; TRIOSEPISOMERIZATION-RXN)
   enzyme: triose-phosphate isomerase, encoded by Ca_00457, Ca_00655, Ca_27131, Ca_02905, Ca_30181
5. D-glyceraldehyde 3-phosphate + phosphate + NAD+ <=> H+ + 3-phospho-D-glyceroyl phosphate + NADH (EC 1.2.1.12; GAPOXNPHOSPHN-RXN)
   enzyme: glyceraldehyde-3-phosphate dehydrogenase, encoded by Ca_13506, Ca_13734, Ca_06798, Ca_14508, Ca_01087, Ca_04728, Ca_18113
   follows step 3
6. 3-phospho-D-glyceroyl phosphate + ADP <=> 3-phospho-D-glycerate + ATP (EC 2.7.2.3; PHOSGLYPHOS-RXN)
   enzyme: phosphoglycerate kinase, encoded by Ca_23714, Ca_20039, Ca_01166, Ca_01167, Ca_29382, Ca_29747, Ca_04691, Ca_05157
7. 3-phospho-D-glycerate <=> 2-phospho-D-glycerate (EC 5.4.2.11; RXN-15513)
   enzyme: phosphoglycerate mutase, encoded by Ca_13289, Ca_28428, Ca_02969
8. 3-phospho-D-glycerate <=> 2-phospho-D-glycerate (EC 5.4.2.12; 3PGAREARR-RXN)
   enzyme: 2,3-bisphosphoglycerate-independent phosphoglycerate mutase, encoded by Ca_05768, Ca_06302
   follows step 6
9. 2-phospho-D-glycerate <=> phosphoenolpyruvate + H2O (EC 4.2.1.11; 2PGADEHYDRAT-RXN)
   enzyme: enolase, encoded by Ca_24284, Ca_07823, Ca_03164, Ca_22388
   follows step 7
10. H+ + phosphoenolpyruvate + ADP => pyruvate + ATP (EC 2.7.1.40; PEPDEPHOS-RXN)
   enzyme: pyruvate kinase, encoded by Ca_24673, Ca_07815, Ca_07909, Ca_08651, Ca_16945, Ca_16946, Ca_09539, Ca_10138, Ca_10546, Ca_11051, Ca_04989, Ca_11766, Ca_22696
   follows step 11
11. H2O + pyruvate + ATP <=> 2 H+ + phosphate + phosphoenolpyruvate + AMP (EC 2.7.9.2; PEPSYNTH-RXN)
   enzyme: phosphoenolpyruvate synthetase, encoded by Ca_29163

Genes (71): Ca_25929, Ca_07644, Ca_26795, Ca_02842, Ca_16551, Ca_09241, Ca_22357, Ca_23249, Ca_00229, Ca_15012, Ca_26045, Ca_07964, Ca_07978, Ca_07979, Ca_15657, Ca_09966, Ca_29588, Ca_21848, Ca_22978, Ca_23622, Ca_23728, Ca_07829, Ca_03156, Ca_10620, Ca_18089, Ca_11335, Ca_18828, Ca_18829, Ca_00457, Ca_00655, Ca_27131, Ca_02905, Ca_30181, Ca_13506, Ca_13734, Ca_06798, Ca_14508, Ca_01087, Ca_04728, Ca_18113, Ca_23714, Ca_20039, Ca_01166, Ca_01167, Ca_29382, Ca_29747, Ca_04691, Ca_05157, Ca_13289, Ca_28428, Ca_02969, Ca_05768, Ca_06302, Ca_24284, Ca_07823, Ca_03164, Ca_22388, Ca_24673, Ca_07815, Ca_07909, Ca_08651, Ca_16945, Ca_16946, Ca_09539, Ca_10138, Ca_10546, Ca_11051, Ca_04989, Ca_11766, Ca_22696, Ca_29163
